Methylamine degradation in Sinorhizobium meliloti 1021

Class: One-carbon metabolism. Proteins placed by automatic annotation (unreviewed entries).

Other members. Genes: SMa0280 (Q930P5)
